Pyruvate fermentation to lactate in Streptococcus merionis

Class: Fermentation. Proteins placed by automatic annotation (unreviewed entries).

Sub-pathway: (S)-lactate from pyruvate
Step 1 of 1: L-lactate dehydrogenase (EC 1.1.1.27). Genes: ldh (SAMEA4412692_00822, A0A239SR07)
  (S)-lactate + NAD(+) = pyruvate + NADH + H(+) [RHEA:23444]
